One subsystem of KBase model GCF_000213215.1, a genome-scale metabolic model of Acidianus hospitalis W1: 11 reactions and 10 genes.
The model file names no subsystems; reactions are grouped by the subsystem or pathway that their identifiers have in BiGG, VMH, KEGG or MetaCyc, so a group may be only a fragment of its pathway.

1. O3-acetyl-L-serine:hydrogen-sulfide 2-amino-2-carboxyethyltransferase, EC 2.5.1.47, 2.5.1.65
   H2S + O-Acetyl-L-serine → Acetate + L-Cysteine  (cytosol)
   Genes: AHOS_RS06600

2. O-Acetyl-L-homoserine succinate-lyase (adding cysteine), EC 2.5.1.48
   L-Cysteine + O-Acetyl-L-homoserine ⇌ Acetate + H+ + Cystathionine  (cytosol)
   Genes: AHOS_RS11210

3. O-Succinyl-L-homoserine succinate-lyase (deaminating; 2-oxobutanoate-forming), EC 2.5.1.48, 4.3.1.-
   H2O + O-Succinyl-L-homoserine → NH3 + Succinate + H+ + 2-Oxobutyrate  (cytosol)
   Genes: AHOS_RS11210

4. S-Adenosyl-L-homocysteine hydrolase, EC 3.3.1.1
   H2O + S-Adenosyl-homocysteine ⇌ Homocysteine + Adenosine  (cytosol)
   Genes: ahcY [AHOS_RS03255]

5. 5-Methyltetrahydropteroyltri-L-glutamate:L-homocysteine S-methyltransferase, EC 2.1.1.14
   Homocysteine + 5-Methyltetrahydropteroyltri-L-glutamate ⇌ L-Methionine + Tetrahydropteroyltri-L-glutamate  (cytosol)
   Genes: AHOS_RS03665 and AHOS_RS03670

6. ATP:L-methionine S-adenosyltransferase, EC 2.5.1.6
   H2O + ATP + L-Methionine → Phosphate + PPi + S-Adenosyl-L-methionine + H+  (cytosol)
   Genes: AHOS_RS03060

7. S-adenosyl-L-methionine carboxy-lyase [(5-deoxy-5-adenosyl)(3-aminopropyl)methylsulfonium-forming], EC 4.1.1.50
   S-Adenosyl-L-methionine + H+ → CO2 + S-Adenosylmethioninamine  (cytosol)
   Genes: speD [AHOS_RS05960] and speD [AHOS_RS06715]

8. S-Adenosylmethioninamine:putrescine 3-aminopropyltransferase, EC 2.5.1.16
   Putrescine + S-Adenosylmethioninamine → H+ + 5-Methylthioadenosine + Spermidine  (cytosol)
   Genes: speE [AHOS_RS04190]

9. S-methyl-5'-thioadenosine:phosphate S-methyl-5-thio-alpha-D-ribosyl-transferase, EC 2.4.2.28
   Phosphate + 5-Methylthioadenosine ⇌ Adenine + methylthioribose-1-phosphate  (cytosol)
   Genes: AHOS_RS11085

10. 5-Methylthio-5-deoxy-D-ribose-1-phosphate ketol-isomerase, EC 5.3.1.23
   methylthioribose-1-phosphate ⇌ methylthioribulose-1-phosphate  (cytosol)
   Genes: AHOS_RS10290

11. O-phospho-L-serine:hydrogen-sulfide 2-amino-2-carboxyethyltransferase, EC 2.5.1.65
   H+ + H2S + phosphoserine → Phosphate + L-Cysteine  (cytosol)

Genes: AHOS_RS06600, AHOS_RS10290, AHOS_RS11085, AHOS_RS03665, AHOS_RS03670, AHOS_RS03060, AHOS_RS11210, speE, ahcY, speD

Subsystem: Cysteine and methionine metabolism